beta-Lactam resistance - Ornithinimicrobium ciconiae
KEGG pathway orz01501
Organism: Ornithinimicrobium ciconiae (Prokaryotes > Bacteria > Actinomycetota > Ornithinimicrobium)
Projected from a reference pathway through KEGG orthologs, so not all of it need apply to this organism.
Class: Human Diseases > Drug resistance: antimicrobial

[Interactions and regulation (reference wiring, genes placed by orthology)]
* FNH13_05900 [nagZ]/FNH13_07590 [nagZ]/FNH13_07595 [nagZ] indirectly inhibits FNH13_02180 [blaI].
* FNH13_02180 [blaI] represses expression of FNH13_01645 [penP].
* FNH13_01645 [penP] inhibits beta-Lactam antibiotics.
* beta-Lactam antibiotics inhibits mrdA and FNH13_08070 [ftsI].
* beta-Lactam antibiotics activates FNH13_02175 [blaR1].
* FNH13_02175 [blaR1] inhibits FNH13_02180 [blaI].

[Genes]
* FNH13_05900: beta-N-acetylhexosaminidase [K01207; EC 3.2.1.52]
* FNH13_07590: glycoside hydrolase family 3 protein [K01207; EC 3.2.1.52]
* FNH13_07595: hypothetical protein [K01207; EC 3.2.1.52]
* FNH13_02175: M56 family metallopeptidase [K02172]
* FNH13_02180: BlaI/MecI/CopY family transcriptional regulator [K02171]
* FNH13_01645: serine hydrolase [K17836; EC 3.5.2.6]
* mrdA (FNH13_14155): penicillin-binding protein 2 [K05515; EC 3.4.16.4]
* FNH13_08070: penicillin-binding protein 2 [K03587; EC 3.4.16.4]

[Modules complete in this genome]
* beta-Lactam resistance, Bla system (M00627)
